AGORA2 Staphylococcus xylosus ERR2221131: ROS detoxification
Organism: Staphylococcus xylosus ERR2221131
3 reactions and 9 genes.

1. Superoxide Dismutase (SPODM), EC 1.15.1.1
   2 proton + 2 superoxide -> Hydrogen peroxide + O2  (cytosol)
   Genes: ERR2221131.contigs.RAST.CDS.1319 or ERR2221131.contigs.RAST.CDS.1319
   KEGG R00275; MetaNetX MNXR104498

2. hydrogen peroxide reductase (thioredoxin) (THIORDXi), EC 1.11.1.7
   Hydrogen peroxide + Reduced thioredoxin -> 2 Water + Oxidized thioredoxin  (cytosol)
   Genes: ERR2221131.contigs.RAST.CDS.507 or ERR2221131.contigs.RAST.CDS.762 or ERR2221131.contigs.RAST.CDS.1248 or ERR2221131.contigs.RAST.CDS.1530 or ERR2221131.contigs.RAST.CDS.511
   MetaNetX MNXR84323

3. Hydrogen-Peroxide:Hydrogen-Peroxide Oxidoreductase Ec:1.11.1.6 (r0010)
   2 Hydrogen peroxide -> 2 Water + O2  (cytosol)
   Genes: ERR2221131.contigs.RAST.CDS.2472 or ERR2221131.contigs.RAST.CDS.2442 or ERR2221131.contigs.RAST.CDS.1855
   MetaNetX MNXR1045

Genes: ERR2221131.contigs.RAST.CDS.1319, ERR2221131.contigs.RAST.CDS.507, ERR2221131.contigs.RAST.CDS.762, ERR2221131.contigs.RAST.CDS.1248, ERR2221131.contigs.RAST.CDS.1530, ERR2221131.contigs.RAST.CDS.511, ERR2221131.contigs.RAST.CDS.2472, ERR2221131.contigs.RAST.CDS.2442, ERR2221131.contigs.RAST.CDS.1855